# Protein modification > phosphorylation > TKL protein kinase superfamily > RLCK-IX receptor-like protein kinase families > receptor-like protein kinase (RLCK-IXa)

Organism: Secale cereale
Source: MapMan bin assignment (PLAZA 5.0)

Genes assigned to this bin (4):
- GWHGASIY002989
- GWHGASIY017381
- GWHGASIY030637
- GWHGASIY041242

Identifier: 18.4.1.39.1
Parent bin: Protein modification > phosphorylation > TKL protein kinase superfamily > RLCK-IX receptor-like protein kinase families
